Cell cycle organisation > DNA replication > elongation > DNA polymerase alpha complex
Physcomitrium patens, MapMan bin assignment (PLAZA 5.0)

Identifier: 13.2.3.1
Parent bin: Cell cycle organisation > DNA replication > elongation
Child terms with annotated genes: Cell cycle organisation > DNA replication > elongation > DNA polymerase alpha complex > catalytic component POLA1 (1); Cell cycle organisation > DNA replication > elongation > DNA polymerase alpha complex > replication fork tethering component POLA2 (1); Cell cycle organisation > DNA replication > elongation > DNA polymerase alpha complex > primase component POLA3 (1); Cell cycle organisation > DNA replication > elongation > DNA polymerase alpha complex > primase component POLA4 (1)

Cell cycle organisation > DNA replication > elongation > DNA polymerase alpha complex > catalytic component POLA1 (1):
LOC112286868

Cell cycle organisation > DNA replication > elongation > DNA polymerase alpha complex > replication fork tethering component POLA2 (1):
- LOC112287200 (uncharacterized LOC112287200)

Cell cycle organisation > DNA replication > elongation > DNA polymerase alpha complex > primase component POLA3 (1):
LOC112294185

Cell cycle organisation > DNA replication > elongation > DNA polymerase alpha complex > primase component POLA4 (1):
- LOC112286807 (uncharacterized LOC112286807)
